Organism: Dioscorea dumetorum
Source: MapMan bin assignment (PLAZA 5.0)

Genes assigned to this bin (2):
- DDU434G0003
- DDU524G0346

MapMan bin: RNA biosynthesis > transcriptional regulation > transcription factor (HRT)
Identifier: 15.5.40
Parent bin: RNA biosynthesis > transcriptional regulation
